# Solute transport > carrier-mediated transport > MFS superfamily > DHA-1 family > metal chelator transporter (ZIF/TOM)

Organism: Ananas comosus
Source: MapMan bin assignment (PLAZA 5.0)

Genes assigned to this bin (3):
- LOC109709232 (probable peptide/nitrate transporter At3g43790)
- LOC109709682 (probable peptide/nitrate transporter At3g43790)
- LOC109719310 (probable peptide/nitrate transporter At3g43790)

Identifier: 24.2.2.2.1
Parent bin: Solute transport > carrier-mediated transport > MFS superfamily > DHA-1 family
